Pathway: Selenocompound metabolism - Spirosoma taeanense
KEGG pathway stae00450
Organism: Spirosoma taeanense (Prokaryotes > Bacteria > Bacteroidota > Spirosoma)
Genes are placed on KEGG's reference pathway by orthology. The organism may not use every step.
Only part of this genome's gene assignments is listed here.
Class: Metabolism > Metabolism of other amino acids

Reactions
L-Selenocysteine => L-Alanine + Hydrogen selenide. L-Selenocysteine + Reduced acceptor <=> Hydrogen selenide + L-Alanine + Acceptor (R03599, EC 4.4.1.16). Catalysed by cysteine desulfurase / selenocysteine lyase: HNV11_04095.
Hydrogen selenide => Selenophosphoric acid. ATP + Hydrogen selenide + H2O <=> AMP + Selenophosphoric acid + Orthophosphate (R03595, EC 2.7.9.3). Catalysed by selenide, water dikinase: selD (HNV11_06110).
L-Seryl-tRNA(Sec) + Selenophosphoric acid => L-Selenocysteinyl-tRNA(Sec). L-Seryl-tRNA(Sec) + Selenophosphoric acid <=> L-Selenocysteinyl-tRNA(Sec) + Orthophosphate (R08219, EC 2.9.1.1). Catalysed by L-seryl-tRNA(Ser) seleniumtransferase: HNV11_11775, HNV11_11795.
Selenate => Adenylyl selenate. ATP + Selenate <=> Diphosphate + Adenylyl selenate (R04929, EC 2.7.7.4). Catalysed by sulfate adenylyltransferase subunit 1: HNV11_13115; sulfate adenylyltransferase subunit 2: cysD (HNV11_13100).
Se-Methyl-L-selenocysteine => Methaneselenol. Se-Methyl-L-selenocysteine + H2O <=> Pyruvate + Ammonia + Methaneselenol (R09366, EC 4.4.1.1). Catalysed by cystathionine gamma-lyase: HNV11_22670.
L-Selenocysteine => L-Selenocystathionine. O-Phosphorylhomoserine + L-Selenocysteine <=> L-Selenocystathionine + Orthophosphate (R04944, EC 2.5.1.48). Catalysed by cystathionine gamma-synthase: HNV11_09535, HNV11_13505.
Selenohomocysteine => L-Selenomethionine. Selenohomocysteine + 5-Methyltetrahydropteroyltri-L-glutamate <=> L-Selenomethionine + Tetrahydropteroyltri-L-glutamate (R09365, EC 2.1.1.13, 2.1.1.14). Catalysed by 5-methyltetrahydrofolate--homocysteine methyltransferase: metH (HNV11_17690); 5-methyltetrahydropteroyltriglutamate--homocysteine methyltransferase: HNV11_03750.
L-Selenomethionine => Methaneselenol. L-Selenomethionine + H2O <=> Methaneselenol + Ammonia + 2-Oxobutanoate (R04770, EC 4.4.1.1). Catalysed by cystathionine gamma-lyase: HNV11_22670.
L-Selenomethionine => Selenomethionyl-tRNA(Met). ATP + L-Selenomethionine + tRNA(Met) <=> AMP + Diphosphate + Selenomethionyl-tRNA(Met) (R04773, EC 6.1.1.10). Catalysed by methionyl-tRNA synthetase: metG (HNV11_09440).
L-Selenocysteine => L-Selenocystathionine. O-Succinyl-L-homoserine + L-Selenocysteine <=> L-Selenocystathionine + Succinate (R04946, EC 2.5.1.48). Catalysed by cystathionine gamma-synthase: HNV11_09535, HNV11_13505.
Selenite => Hydrogen selenide. Hydrogen selenide + 3 NADP+ + 3 H2O <=> Selenite + 3 NADPH + 5 H+ (R03596, EC 1.8.1.9). Catalysed by thioredoxin reductase (NADPH): HNV11_02820, trxB (HNV11_13865), HNV11_16275.
Methylselenic acid => Methaneselenol. 2 NADPH + 2 H+ + Methylselenic acid <=> 2 NADP+ + 2 H2O + Methaneselenol (R09372, EC 1.8.1.9). Catalysed by thioredoxin reductase (NADPH): HNV11_02820, trxB, HNV11_16275.
